EMBL GEMs Listeria booriae FSL A5 0281: genome-scale metabolic model of Listeria booriae FSL A5 0281
Built automatically with CarveMe from the RefSeq genome (Machado et al. 2018, PMID 30192979).

The model has 1235 reactions, 929 metabolites and 690 genes. Metabolites by compartment: cytosol 675, extracellular space 155, periplasm 99.
The model file names no subsystems; reactions are grouped by the subsystem or pathway that their identifiers have in BiGG, VMH, KEGG or MetaCyc, so a group may be only a fragment of its pathway.

Subsystems (reactions, genes):
- Exchange and demand reactions: 155, 0
- Transport: 96, 103
- Cell Envelope Biosynthesis: 89, 26
- Cofactor and Prosthetic Group Biosynthesis: 86, 86
- Glycerophospholipid metabolism: 85, 9
- Nucleotide Salvage Pathway: 73, 35
- Alternate Carbon Metabolism: 72, 73
- Transport, Inner Membrane: 60, 27
- Transport, extracellular: 38, 30
- Transport, Outer Membrane Porin: 33, 1
- Inorganic Ion Transport and Metabolism: 25, 7
- Glycolysis / Gluconeogenesis: 22, 32
- Tyrosine, Tryptophan, and Phenylalanine Metabolism: 21, 21
- Methionine Metabolism: 19, 12
- Valine, leucine, and isoleucine metabolism: 18, 11
- Amino acids and related molecules: 17, 14
- Purine and Pyrimidine Biosynthesis: 17, 19
- Arginine and proline metabolism: 15, 13
- Threonine and Lysine Metabolism: 13, 14
- Reactions with no subsystem: 12, 11
- Carbohydrates and related molecules: 12, 14
- Murein Recycling: 11, 6
- Oxidative Phosphorylation: 11, 14
- Cysteine Metabolism: 10, 9
- Histidine metabolism: 10, 11
- Glycine and Serine Metabolism: 9, 10
- Membrane Metabolism: 9, 1
- Pentose phosphate pathway: 9, 11
- Pyruvate metabolism: 8, 8
- Citric Acid Cycle: 8, 6
- Folate Metabolism: 8, 7
- Nucleotides and nucleic acids: 7, 5
- Alanine and Aspartate Metabolism: 6, 8
- 4 hydroxyphenylacetate catabolism: 5, 1
- Aromatic Compounds Degradation, B Ketoadipate pathway: 5, 2
- Membrane Lipid Metabolism: 5, 6
- Nitrogen metabolism: 5, 4
- Methylglyoxal Metabolism: 5, 7
- Murein Biosynthesis: 5, 5
- Transport, Outer Membrane: 4, 1
- Nucleotide Metabolism: 4, 4
- Starch and sucrose metabolism: 4, 4
- Butanoate metabolism: 4, 5
- Membrane bioenergetics: 4, 9
- Pyrimidine metabolism: 4, 3
- Valine, leucine and isoleucine degradation: 4, 4
- Galactose metabolism: 4, 3
- Glutamate metabolism: 4, 5
- Tyrosine metabolism: 3, 1
- TCA cycle: 3, 3
- Amino Acid Metabolism: 3, 4
- Glycerolipid metabolism: 3, 4
- Fatty Acid Metabolism: 3, 0
- Fructose and mannose metabolism: 3, 5
- Glyoxylate and dicarboxylate metabolism: 3, 3
- Central Metabolism: 3, 3
- Coenzymes and prosthetic groups: 3, 3
- Propanoate metabolism: 2, 0
- Purine metabolism: 2, 2
- Glycine, serine and threonine metabolism: 2, 3
- Other Amino Acid Metabolism: 2, 1
- Folate biosynthesis: 2, 3
- Polyprenyl Metabolism: 2, 1
- Phosphate and sulfur: 2, 1
- Glucan Metabolism: 2, 1
- Anaplerotic Reactions: 2, 4
- Biomass and maintenance functions: 2, 3
- Xylan Metabolism: 2, 1
- Ubiquinone and other terpenoid-quinone biosynthesis: 1, 1
- Carbohydrate Metabolism: 1, 1
- Vitamins & Cofactor Biosynthesis: 1, 2
- Pyruvate Met: 1, 1
- Nucleotides: 1, 1
- Purine metabolism (De novo): 1, 2
- Stickland Reaction: 1, 1
- Redox Metabolism: 1, 1
- Phenylalanine, tyrosine and tryptophan biosynthesis: 1, 2
- Urea cycle/amino group metabolism: 1, 1
- Fatty acid synthesis: 1, 0
- Methane metabolism: 1, 2
- Energy Metabolism: 1, 0
- One carbon pool by folate: 1, 1
- Putative Transporters: 1, 1
- Glyoxylate Metabolism: 1, 1
- Calvin cycle/Pentose phosphate pathway: 1, 1
- Glutathione metabolism: 1, 1
- Lipids: 1, 0
- Channel-type facilitator: 1, 6
- Laminarine Metabolism: 1, 1
- ATP-driven transport: 1, 1
- 1 2 Propanediol Catabolism: 1, 1
- Inositol Metabolism: 1, 1
- Nicotinate and nicotinamide metabolism: 1, 1
- Photorespiration/Glyoxylate Degredation: 1, 0
- NAD Metabolism: 1, 2
- Vitamins and Cofactor Biosynthesis: 1, 1
- Starch metabolism: 1, 1
- Secondary transporters: 1, 1
- Oxidoreduction of electron transfer metabolites: 1, 0
- Cofactor and Prosthetic Group Metabolism: 1, 4
- Thiamine metabolism: 1, 1
- Tryptophan metabolism: 1, 1
- Aminosugar metabolism: 1, 3
- UREA CYCLE: 1, 3

Biomass reaction Biomass reaction: 0.000215957 10-Formyltetrahydrofolate + 0.497466 L-Alanine + 0.000215957 S-Adenosyl-L-methionine + 0.286451 L-Arginine + 0.233442 L-Asparagine + 0.233442 L-Aspartate + 52.4155 ATP + 0.00504062 Calcium + 0.00504062 Chloride + 0.000557809 Coenzyme A + 9.68419e-05 Co2+ + 0.129292 CTP + 0.000686609 Cu2+ + 0.0886878 L-Cysteine + 0.0253397 DATP + 0.0261638 DCTP + 0.0261638 DGTP + 0.0253397 DTTP + 0.000215957 Flavin adenine dinucleotide oxidized + 0.00650293 Fe2+ + 0.00756142 Fe3+ + 0.254849 L-Glutamine + 0.254849 L-Glutamate + 0.59329 Glycine + 0.208303 GTP + 47.0666 H2O + 0.0917461 L-Histidine + 0.281354 L-Isoleucine + 0.189029 Potassium + 0.436303 L-Leucine + 0.332324 L-Lysine + 0.148832 L-Methionine + 0.00840103 Magnesium + 0.000215957 5,10-Methylenetetrahydrofolate + 0.000669178 Mn2+ + 9.68419e-05 Menaquinol 8 + 0.00177318 Nicotinamide adenine dinucleotide + 0.000432883 Nicotinamide adenine dinucleotide phosphate + 0.179414 L-Phenylalanine + 0.214074 L-Proline + 0.000215957 Pyridoxal 5'-phosphate + 0.000215957 Riboflavin + 0.208977 L-Serine + 0.004201 Sulfate + 0.000215957 5,6,7,8-Tetrahydrofolate + 0.000215957 Thiamine diphosphate + 0.245675 L-Threonine + 0.0550478 L-Tryptophan + 0.133541 L-Tyrosine + 0.0968419 Undecaprenyl-diphospho-N-acetylmuramoyl-(N-acetylglucosamine)-L-ala-D-glu-meso-2,6-diaminopimeloyl-D-ala-D-ala + 0.139553 UTP + 0.409798 L-Valine + 0.000330231 Zinc => 52.2462 ADP + 52.2462 H+ + 52.242 Phosphate + 0.749462 Diphosphate